Pathway: Mismatch repair - Cytobacillus kochii
KEGG pathway bko03430
Organism: Cytobacillus kochii (Prokaryotes > Bacteria > Bacilli > Cytobacillus)
Genes are placed on KEGG's reference pathway by orthology. The organism may not use every step.
Class: Genetic Information Processing > Replication and repair

## Genes
* mutS (CKF48_00190): DNA mismatch repair protein MutS [K03555]
* CKF48_06340: mannonate oxidoreductase [K07456]
* CKF48_00185: DNA mismatch repair endonuclease MutL [K03572]
* CKF48_01940: ATP-dependent DNA helicase Rep [K03657; EC 5.6.2.4]
* CKF48_02950: DNA helicase [K03657; EC 5.6.2.4]
* CKF48_06475: hypothetical protein [K03657; EC 5.6.2.4]
* CKF48_06780: hypothetical protein [K03657; EC 5.6.2.4]
* pcrA (CKF48_07180): DNA helicase PcrA [K03657; EC 5.6.2.4]
* CKF48_08810: hypothetical protein [K03657; EC 5.6.2.4]
* CKF48_22225: hypothetical protein [K03657; EC 5.6.2.4]
* CKF48_18155: exodeoxyribonuclease VII large subunit [K03601; EC 3.1.11.6]
* CKF48_18160: exodeoxyribonuclease VII small subunit [K03602; EC 3.1.11.6]
* recJ (CKF48_17210): single-stranded-DNA-specific exonuclease RecJ [K07462; EC 3.1.-.-]
* CKF48_10915: single-stranded DNA-binding protein [K03111]
* CKF48_12440: single-stranded DNA-binding protein [K03111]
* CKF48_16430: DNA polymerase III subunit alpha [K02337; EC 2.7.7.7]
* polC (CKF48_00425): PolC-type DNA polymerase III [K03763; EC 2.7.7.7]
* CKF48_10830: DNA polymerase III subunit beta [K02338; EC 2.7.7.7]
* dnaN (CKF48_12560): DNA polymerase III subunit beta [K02338; EC 2.7.7.7]
* CKF48_10720: DNA polymerase III subunit gamma/tau [K02343; EC 2.7.7.7]
* CKF48_17525: DNA polymerase III subunit delta [K02340; EC 2.7.7.7]
* CKF48_10655: DNA polymerase III subunit delta' [K02341; EC 2.7.7.7]
* CKF48_01865: DNA polymerase III subunit epsilon [K02342; EC 2.7.7.7]
* CKF48_03960: DNA polymerase III subunit epsilon [K02342; EC 2.7.7.7]
* CKF48_07175: DNA ligase (NAD(+)) LigA [K01972; EC 6.5.1.2]
